coenzyme A biosynthesis I (prokaryotic)

Organism: Arabidopsis halleri
Source: AhalleriCyc enzyme list, placed on PMN pathways by enzyme name (computationally predicted pathway/genome database)

Identifier: COA-PWY
Synonyms: CoA biosynthesis
Pathway class: Coenzyme A Biosynthesis
Linked pathways: (R)-4'-phosphopantothenate -> phosphopantothenate biosynthesis I; 3'-dephospho-CoA -> citrate lyase activation
Evidence in the reference record: experimental

Summary (from the reference record of this pathway):
General background: Coenzyme A (CoA) is a cofactor of ubiquitous occurrence in plants, bacteria and animals needed in a large number of enzymatic reactions central to intermediary metabolism, including the oxidation of fatty acids, carbohydrates, and amino acids. Coenzyme A is the common acyl carrier in prokaryotic and eukaryotic cells required for a multitude of reactions for both biosynthetic and degradative pathways amongst others forming derivatives that are key intermediates in energy metabolism [PMID 16415216]. The biosynthesis of CoA is of equal importance with regard to its recognition as a target for antibacterial drug discovery and to the association of human neurodegenerative disorder with mutations in pantothenate kinase [PMID 15893380]. About the pathway: The biosynthesis of CoA is carried out from pantothenate in five enzymatic steps. All of the enzymes involved have been recently identified in Arabidopsis thaliana and the metabolic sequence confirmed in vitro by combining the recombinant enzymes [PMID 12860978]. Pantothenate kinase, the enzyme catalyzing the first step, phosphorylates 4'-phosphopantothenate to 4'-phosphopantothenate followed by the addition of cysteine resulting in the formation of (R)-4'-phospho-N-pantothenoylcysteine (PPC). PPC is decarboxylated in the next reaction to 4'-phosphopantetheine and then in two successive reactions converted to CoA by the enzymatic action of 4'-phosphopantetheine adenylyltransferase and dephospho-CoA kinase [PMID 12860978] [PMID 12614618]. The reactions in the biosynthetic route towards CoA parallel the reaction sequence obtained in bacteria but differ regarding the functionality of the involved enzymes. In plants every step is catalyzed by single monofunctional enzymes, whereas in bacteria and mammals bifunctional enzymes are employed [PMID 16415216].

Steps:
1. (R)-4'-phosphopantothenate + L-cysteine + CTP => (R)-4'-phosphopantothenoyl-L-cysteine + diphosphate + CMP + H+ (EC 6.3.2.5; P-PANTOCYSLIG-RXN)
   enzyme: phosphopantothenoylcysteine synthetase, encoded by Ah1G13840, Ah6G00410
2. H+ + (R)-4'-phosphopantothenoyl-L-cysteine => 4'-phosphopantetheine + CO2 (EC 4.1.1.36; P-PANTOCYSDECARB-RXN)
   enzyme: 4'-phosphopantothenoylcysteine decarboxylase, encoded by Ah3G21670, Ah1G46230, Ah5G12640
3. H+ + 4'-phosphopantetheine + ATP => 3'-dephospho-CoA + diphosphate (EC 2.7.7.3; PANTEPADENYLYLTRAN-RXN)
   enzyme: pantetheine-phosphate adenylyltransferase, encoded by Ah3G43560, Ah5G00170
4. 3'-dephospho-CoA + ATP => coenzyme A + ADP + H+ (EC 2.7.1.24; DEPHOSPHOCOAKIN-RXN)
   enzyme: dephospho-CoA kinase, encoded by Ah4G11210, Ah8G07500

Genes (9): Ah1G13840, Ah6G00410, Ah3G21670, Ah1G46230, Ah5G12640, Ah3G43560, Ah5G00170, Ah4G11210, Ah8G07500
